A KEGG organism pathway
Organism: Bucephala clangula (common goldeneye) (Eukaryotes > Animals > Birds > Anseriformes)
Projected from a reference pathway through KEGG orthologs, so not all of it need apply to this organism.
Only part of this genome's gene assignments is listed here.

Reactions:
- L-Glutamate => L-Glutamyl-tRNA(Glu). tRNA(Glu) + L-Glutamate + ATP <=> L-Glutamyl-tRNA(Glu) + Diphosphate + AMP (R05578, EC 6.1.1.17). Catalysed by glutamyl-tRNA synthetase: EARS2 (308449687); bifunctional glutamyl/prolyl-tRNA synthetase: EPRS1 (308457244).
- Porphobilinogen => Hydroxymethylbilane. 4 Porphobilinogen + H2O <=> Hydroxymethylbilane + 4 Ammonia (R00084, EC 2.5.1.61). Catalysed by hydroxymethylbilane synthase: HMBS (308452263).
- Hydroxymethylbilane => Uroporphyrinogen III. Hydroxymethylbilane <=> Uroporphyrinogen III + H2O (R03165, EC 4.2.1.75). Catalysed by uroporphyrinogen-III synthase: UROS (308446070).
- Uroporphyrinogen III => Coproporphyrinogen III. Uroporphyrinogen III <=> Coproporphyrinogen III + 4 CO2 (R03197, EC 4.1.1.37). Catalysed by uroporphyrinogen decarboxylase: UROD (308446696).
- Cob(II)yrinate a,c diamide => Adenosyl cobyrinate a,c diamide. 2 ATP + 2 Cob(II)yrinate a,c diamide + [Reduced NADPH---hemoprotein reductase] <=> 2 Triphosphate + 2 Adenosyl cobyrinate a,c diamide + [Oxidized NADPH---hemoprotein reductase] (R12184, EC 2.5.1.17). Catalysed by cob(I)alamin adenosyltransferase: MMAB (308450393).
- Cob(I)yrinate a,c diamide => Adenosyl cobyrinate a,c diamide. Cob(I)yrinate a,c diamide + ATP <=> Adenosyl cobyrinate a,c diamide + Triphosphate (R05220, EC 2.5.1.17). Catalysed by cob(I)alamin adenosyltransferase: MMAB.
- Uroporphyrinogen I => Coproporphyrinogen I. Uroporphyrinogen I <=> Coproporphyrinogen I + 4 CO2 (R04972, EC 4.1.1.37). Catalysed by uroporphyrinogen decarboxylase: UROD.
- Heme <=> Biliverdin + Fe2+. Heme + 3 [Reduced NADPH---hemoprotein reductase] + 3 Oxygen <=> Biliverdin + CO + Fe2+ + 3 [Oxidized NADPH---hemoprotein reductase] + 3 H2O (R00311, EC 1.14.14.18). Catalysed by heme oxygenase 1: HMOX1 (308442071).
- Fe2+ => Fe3+. Oxygen + 4 Fe2+ + 4 H+ <=> 4 Fe3+ + 2 H2O (R00078, EC 1.16.3.1). Catalysed by ferritin heavy chain: FTH1 (308444847); ceruloplasmin: CP (308447076); frataxin: FXN (308455531).
- Biliverdin => Bilirubin. Bilirubin + NAD+ <=> Biliverdin + NADH + H+ (R02391, EC 1.3.1.24). Catalysed by biliverdin reductase: BLVRA (308443576).
- Bilirubin beta-diglucuronide => D-Urobilinogen. Bilirubin beta-diglucuronide + 2 H2O + 3 Reduced acceptor <=> D-Urobilinogen + 2 D-Glucuronate + 3 Acceptor (R04979, EC 3.2.1.31). Catalysed by beta-glucuronidase: GUSB (308451734).
- Biliverdin => Bilirubin. Bilirubin + NADP+ <=> Biliverdin + NADPH + H+ (R02393, EC 1.3.1.24). Catalysed by biliverdin reductase: BLVRA.
- Heme => Heme O. Heme + H2O + trans,trans-Farnesyl diphosphate <=> Heme O + Diphosphate (R07411, EC 2.5.1.141). Catalysed by heme o synthase: COX10 (308451040).
- Cob(I)alamin => Cobamide coenzyme. ATP + Cob(I)alamin <=> Triphosphate + Cobamide coenzyme (R01492, EC 2.5.1.17). Catalysed by cob(I)alamin adenosyltransferase: MMAB.
- Cobinamide => Adenosyl cobinamide. ATP + Cobinamide <=> Triphosphate + Adenosyl cobinamide (R07268, EC 2.5.1.17). Catalysed by cob(I)alamin adenosyltransferase: MMAB.

The pathway described above: Porphyrin metabolism - Bucephala clangula (common goldeneye)
KEGG pathway bcla00860
Class: Metabolism > Metabolism of cofactors and vitamins

Modules complete in this genome:
- Heme biosynthesis, animals and fungi, glycine => heme (M00868)
